A KEGG organism pathway
Organism: Mariluticola halotolerans (Prokaryotes > Bacteria > Alphaproteobacteria > Mariluticola)
Projected from a reference pathway through KEGG orthologs, so not all of it need apply to this organism.

## Reactions
L-Tyrosine => L-Tyrosyl-tRNA(Tyr). ATP + L-Tyrosine + tRNA(Tyr) <=> AMP + Diphosphate + L-Tyrosyl-tRNA(Tyr) (R02918, EC 6.1.1.1). Catalysed by tyrosyl-tRNA synthetase: tyrS (L1P08_02625).
L-Alanine => L-Alanyl-tRNA. ATP + L-Alanine + tRNA(Ala) <=> AMP + Diphosphate + L-Alanyl-tRNA (R03038, EC 6.1.1.7). Catalysed by alanyl-tRNA synthetase: alaS (L1P08_05275).
L-Arginine => L-Arginyl-tRNA(Arg). ATP + L-Arginine + tRNA(Arg) <=> AMP + Diphosphate + L-Arginyl-tRNA(Arg) (R03646, EC 6.1.1.19). Catalysed by arginyl-tRNA synthetase: argS (L1P08_03550).
L-Asparaginyl-tRNA(Asn) => L-Aspartyl-tRNA(Asn). L-Asparaginyl-tRNA(Asn) + L-Glutamate + Orthophosphate + ADP <=> L-Aspartyl-tRNA(Asn) + L-Glutamine + ATP + H2O (R04212, EC 6.3.5.6). Catalysed by aspartyl-tRNA(Asn)/glutamyl-tRNA(Gln) amidotransferase subunit A: gatA (L1P08_04290); aspartyl-tRNA(Asn)/glutamyl-tRNA(Gln) amidotransferase subunit B: gatB (L1P08_04265); aspartyl-tRNA(Asn)/glutamyl-tRNA(Gln) amidotransferase subunit C: gatC (L1P08_04300).
L-Cysteine => L-Cysteinyl-tRNA(Cys). ATP + L-Cysteine + tRNA(Cys) <=> AMP + Diphosphate + L-Cysteinyl-tRNA(Cys) (R03650, EC 6.1.1.16). Catalysed by cysteinyl-tRNA synthetase: cysS (L1P08_02095).
Glutaminyl-tRNA => L-Glutamyl-tRNA(Gln). Glutaminyl-tRNA + L-Glutamate + Orthophosphate + ADP <=> L-Glutamyl-tRNA(Gln) + L-Glutamine + ATP + H2O (R03905, EC 6.3.5.7). Catalysed by aspartyl-tRNA(Asn)/glutamyl-tRNA(Gln) amidotransferase subunit A: gatA; aspartyl-tRNA(Asn)/glutamyl-tRNA(Gln) amidotransferase subunit B: gatB; aspartyl-tRNA(Asn)/glutamyl-tRNA(Gln) amidotransferase subunit C: gatC.
Glycine => Glycyl-tRNA(Gly). ATP + Glycine + tRNA(Gly) <=> AMP + Diphosphate + Glycyl-tRNA(Gly) (R03654, EC 6.1.1.14). Catalysed by glycyl-tRNA synthetase: L1P08_15520.
L-Histidine => L-Histidyl-tRNA(His). ATP + L-Histidine + tRNA(His) <=> AMP + Diphosphate + L-Histidyl-tRNA(His) (R03655, EC 6.1.1.21). Catalysed by histidyl-tRNA synthetase: hisS (L1P08_07870).
L-Isoleucine => L-Isoleucyl-tRNA(Ile). ATP + L-Isoleucine + tRNA(Ile) <=> AMP + Diphosphate + L-Isoleucyl-tRNA(Ile) (R03656, EC 6.1.1.5). Catalysed by isoleucyl-tRNA synthetase: ileS (L1P08_07815).
L-Leucine => L-Leucyl-tRNA. ATP + L-Leucine + tRNA(Leu) <=> AMP + Diphosphate + L-Leucyl-tRNA (R03657, EC 6.1.1.4). Catalysed by leucyl-tRNA synthetase: leuS (L1P08_11200).
L-Lysine => L-Lysyl-tRNA. ATP + L-Lysine + tRNA(Lys) <=> AMP + Diphosphate + L-Lysyl-tRNA (R03658, EC 6.1.1.6). Catalysed by lysyl-tRNA synthetase, class I: L1P08_08355.
L-Methionine => L-Methionyl-tRNA. ATP + L-Methionine + tRNA(Met) <=> AMP + Diphosphate + L-Methionyl-tRNA (R03659, EC 6.1.1.10). Catalysed by methionyl-tRNA synthetase: metG (L1P08_03190).
L-Methionyl-tRNA + 10-Formyltetrahydrofolate <=> Tetrahydrofolate + N-Formylmethionyl-tRNA (R03940, EC 2.1.2.9). Catalysed by methionyl-tRNA formyltransferase: fmt (L1P08_09000).
L-Phenylalanine => L-Phenylalanyl-tRNA(Phe). ATP + L-Phenylalanine + tRNA(Phe) <=> AMP + Diphosphate + L-Phenylalanyl-tRNA(Phe) (R03660, EC 6.1.1.20). Catalysed by phenylalanyl-tRNA synthetase alpha chain: pheS (L1P08_09695); phenylalanyl-tRNA synthetase beta chain: pheT (L1P08_09680).
L-Proline => L-Prolyl-tRNA(Pro). ATP + L-Proline + tRNA(Pro) <=> AMP + Diphosphate + L-Prolyl-tRNA(Pro) (R03661, EC 6.1.1.15). Catalysed by prolyl-tRNA synthetase: L1P08_02875.
L-Serine => L-Seryl-tRNA(Ser). ATP + L-Serine + tRNA(Ser) <=> AMP + Diphosphate + L-Seryl-tRNA(Ser) (R03662, EC 6.1.1.11). Catalysed by seryl-tRNA synthetase: serS (L1P08_03510).
L-Threonine => L-Threonyl-tRNA(Thr). ATP + L-Threonine + tRNA(Thr) <=> AMP + Diphosphate + L-Threonyl-tRNA(Thr) (R03663, EC 6.1.1.3). Catalysed by threonyl-tRNA synthetase: thrS (L1P08_04925).
L-Tryptophan => L-Tryptophanyl-tRNA(Trp). ATP + L-Tryptophan + tRNA(Trp) <=> AMP + Diphosphate + L-Tryptophanyl-tRNA(Trp) (R03664, EC 6.1.1.2). Catalysed by tryptophanyl-tRNA synthetase: trpS (L1P08_10980).
L-Valine => L-Valyl-tRNA(Val). ATP + L-Valine + tRNA(Val) <=> AMP + Diphosphate + L-Valyl-tRNA(Val) (R03665, EC 6.1.1.9). Catalysed by valyl-tRNA synthetase: L1P08_03575.
L-Aspartate => L-Aspartyl-tRNA(Asp). tRNA(Asp) + L-Aspartate + ATP <=> L-Aspartyl-tRNA(Asp) + Diphosphate + AMP (R05577, EC 6.1.1.12). Catalysed by aspartyl-tRNA synthetase: aspS (L1P08_04215).
L-Glutamate => L-Glutamyl-tRNA(Glu). tRNA(Glu) + L-Glutamate + ATP <=> L-Glutamyl-tRNA(Glu) + Diphosphate + AMP (R05578, EC 6.1.1.17). Catalysed by glutamyl-tRNA synthetase: gltX (L1P08_02075), gltX (L1P08_02965).
L-Serine => L-Seryl-tRNA(Sec). ATP + L-Serine + tRNA(Sec) <=> AMP + Diphosphate + L-Seryl-tRNA(Sec) (R08218, EC 6.1.1.11). Catalysed by seryl-tRNA synthetase: serS.

## Other genes on the map
L1P08_12160: tRNA-Ala [K14218]
L1P08_12920: tRNA-Ala [K14218]
L1P08_09865: tRNA-Ala [K14218]
L1P08_12895: tRNA-Ala [K14218]
L1P08_10130: tRNA-Arg [K14219]
L1P08_12640: tRNA-Arg [K14219]
L1P08_06265: tRNA-Arg [K14219]
L1P08_08865: tRNA-Arg [K14219]
L1P08_03605: tRNA-Asn [K14220]
L1P08_02770: tRNA-Asp [K14221]
L1P08_03595: tRNA-Cys [K14222]
L1P08_02285: tRNA-Gln [K14223]
L1P08_07310: tRNA-Gln [K14223]
L1P08_06305: tRNA-Glu [K14224]
L1P08_06310: tRNA-Glu [K14224]
L1P08_11275: tRNA-Gly [K14225]
L1P08_04805: tRNA-Gly [K14225]
L1P08_08425: tRNA-Gly [K14225]
L1P08_07895: tRNA-His [K14226]
L1P08_12890: tRNA-Ile [K14227]
L1P08_12915: tRNA-Ile [K14227]
L1P08_02700: tRNA-Leu [K14228]
L1P08_05060: tRNA-Leu [K14228]
L1P08_12530: tRNA-Leu [K14228]
L1P08_04485: tRNA-Leu [K14228]
L1P08_09795: tRNA-Leu [K14228]
L1P08_03365: tRNA-Lys [K14229]
L1P08_05790: tRNA-Lys [K14229]
L1P08_12980: tRNA-Met [K14230]
L1P08_00590: tRNA-Ile [K14230]
L1P08_14245: tRNA-Met [K14230]
L1P08_08160: tRNA-Phe [K14231]
L1P08_06540: tRNA-Pro [K14232]
L1P08_06210: tRNA-Pro [K14232]
L1P08_07315: tRNA-Pro [K14232]
L1P08_12015: tRNA-Ser [K14233]
L1P08_03295: tRNA-Ser [K14233]
L1P08_03930: tRNA-Ser [K14233]
L1P08_09530: tRNA-Ser [K14233]
L1P08_04865: tRNA-Thr [K14234]
L1P08_11620: tRNA-Thr [K14234]
L1P08_08210: tRNA-Thr [K14234]
L1P08_04765: tRNA-Trp [K14235]
L1P08_04810: tRNA-Tyr [K14236]
L1P08_02760: tRNA-Val [K14237]
L1P08_13420: tRNA-Val [K14237]
L1P08_13425: tRNA-Val [K14237]

This pathway is Aminoacyl-tRNA biosynthesis - Mariluticola halotolerans.
KEGG pathway mhar00970
Class: Genetic Information Processing > Translation
